Glutamine biosynthesis in Austwickia chelonae LK16-18

Genome GCF_003391095.1 (Actinomycetota); 6 of 6 orthologous groups present.

- GdhA, Glutamate dehydrogenase (COG0334; EC 1.4.1.2;EC 1.4.1.4): DX923_RS13345 (WP_116115620.1, 446 aa), DX923_RS15340 (WP_240322665.1, 424 aa)
  L-glutamate + NAD(+) + H2O = 2-oxoglutarate + NH4(+) + NADH + H(+); L-glutamate + NADP(+) + H2O = 2-oxoglutarate + NH4(+) + NADPH + H(+)
- GlnA, Glutamine synthetase (COG0174; EC 6.3.1.2): DX923_RS07510 (WP_116116220.1, 445 aa), DX923_RS07545 (WP_116113822.1, 474 aa)
  L-glutamate + NH4(+) + ATP = L-glutamine + ADP + phosphate + H(+)
- GltB1, Glutamate synthase domain 1 (COG0067; EC 1.4.1.13): DX923_RS07665 (WP_116113861.1, 1515 aa)
  2 L-glutamate + NADP(+) = L-glutamine + 2-oxoglutarate + NADPH + H(+)
- GltB2, Glutamate synthase domain 2 (COG0069; EC 1.4.1.13): DX923_RS07665 (WP_116113861.1, 1515 aa)
  2 L-glutamate + NADP(+) = L-glutamine + 2-oxoglutarate + NADPH + H(+)
- GltB3, Glutamate synthase domain 3 (COG0070; EC 1.4.1.13): DX923_RS07665 (WP_116113861.1, 1515 aa)
  2 L-glutamate + NADP(+) = L-glutamine + 2-oxoglutarate + NADPH + H(+)
- GltD, NADPH-dependent glutamate synthase small chain (COG0493; EC 1.4.1.13): DX923_RS06165 (WP_116113456.1, 1017 aa), DX923_RS07020 (WP_116113693.1, 567 aa), DX923_RS07670 (WP_116113862.1, 485 aa), DX923_RS09440 (WP_116114394.1, 847 aa)
  2 L-glutamate + NADP(+) = L-glutamine + 2-oxoglutarate + NADPH + H(+)
